L-lysine biosynthesis VI

Organism: Cannabis sativa Purple Kush
Source: Csativa_pkCyc enzyme list, placed on PMN pathways by enzyme name (computationally predicted pathway/genome database)

Identifier: PWY-5097
Pathway class: L-lysine Biosynthesis
Part of: superpathway of L-lysine, L-threonine and L-methionine biosynthesis II
Evidence in the reference record: computational

Summary (from the reference record of this pathway):
Lysine biosynthesis in plants was thought to be identical to the prokaryotic DAP (diaminopimelate) pathway that uses N-succinylated intermediates [PMID 15652176] (See L-lysine biosynthesis I in MetaCyc). However the Arabidopsis genome does not contain a tetrahydrodipicolinate succinylase homolog catalyzing reaction EC 2.3.1.117. Further more, the Arabidopsis homologs of N-succinyldiaminopimelate-aminotransferase and N-succinyl-L-diaminopimelate desuccinylase, catalyzing the consequent steps 2.6.1.17 and 3.5.1.18, respectively, are not likely to function in lysine biosynthesis[PMID 15652176]. It suggested that plants may synthesize lysine via an enzyme that by pass the three reactions by directly converting tetrahydrodipicolinate to L,L-diaminopimelate. An recent article by Hudson and colleagues [PMID 16361515] indeed demonstrated that Arabidopsis has an functional L,L-diaminopimelate aminotransferase that fulfills the catalytic activity. In addition, this enzymatic activity was detected in several other plant species including soybean, spinach, and moss (P. patens) [PMID 16361515]. The Arabidopsis enzyme catalyzes a reversible reaction. Although the forward reaction towards lysine biosynthesis is unfavorable, the enzyme was shown to be involved in lysine biosynthesis under physiological conditions by functional complementation of the E.coli lysine biosynthesis double mutant of dapD and dapE. The first committed enzyme of lysine biosynthesis, dihydrodipicolinate synthase, is feedback regulated by lysine[PMID 8000011]. Its catalyzed reaction is the rate-limiting step for lysine biosynthesis. L,L-diaminopimelate aminotransferase may impose another regulation point of lysine biosynthesis. Using maize cultured embryo cells, it was shown that the overall rate of lysine synthesis is in the same range of the forward reaction catalyzed by L,L-diaminopimelate aminotransferase [PMID 16361515]. Lysine biosynthesis occurs within chloroplasts. No evidence exists for extra plastidic location of the pathway [PMID 15652176]. General Background Several pathways have been recognized in bacteria, most algae, fungi and higher plants for the biosynthesis of lysine. They are divided into two groups - the diaminopimelate (DAP) pathways, and the L-2-aminoadipate (AAA) pathways. In the pathways that belong to the DAP group, lysine is produced from aspartate (along with methionine, threonine and isoleucine). All of these pathways share the upper segments, which include the four steps required for conversion of L-aspartate to (S)-2,3,4,5-tetrahydrodipicolinate. They also share the last step, which is the conversion of the intermediate meso-diaminopimelate (D,L-DAP, or meso-DAP) to lysine. However, these pathways differ in the routes leading from (S)-2,3,4,5-tetrahydrodipicolinate to meso-diaminopimelate. The four variations include: (I) the succinylase variant (see L-lysine biosynthesis I), which involves succinylated intermediates. In this route (S)-2,3,4,5-tetrahydrodipicolinate is coverted to meso-diaminopimelate in four enzymatic steps. (II) the acetylase variant (see L-lysine biosynthesis II), which involves acetylated intermediates. This route also involves four enzymatic steps for the conversion of (S)-2,3,4,5-tetrahydrodipicolinate to meso-diaminopimelate. (III) the dehydrogenase variant (see L-lysine biosynthesis III), in which (S)-2,3,4,5-tetrahydrodipicolinate is converted to meso-diaminopimelate in a single enzymatic step. (IV) the diaminopimelate-aminotransferase variant (see L-lysine biosynthesis VI), in which (S)-2,3,4,5-tetrahydrodipicolinate is converted to meso-diaminopimelate in two steps. (VI) the L,L-diaminopimelate aminotransferase variant (this pathway), in which (S)-2,3,4,5-tetrahydrodipicolinate is converted to L,L-diaminopimelate in a single step. In addition to lysine, the pathways in this group also produce meso-DAP, which is an important metabolite on its own (for example, as a constituent of bacterial cell wall peptidoglycan). The two other pathways belong to the L-2-aminoadipate group. They are found in organisms that have no requirement for meso-DAP, as it is not a component of their cell walls. These pathways also share the first segments, leading to the synthesis of the intermediate α-aminoadipate. However, in yeast and fungi, as well as Euglena, the pathway continues with the key enzyme α-aminoadipate reductase, leading to the intermediate saccharopine (see L-lysine biosynthesis IV), while in prokaryotes the pathway continues in a path similar to bacterial arginine biosynthesis (see L-lysine biosynthesis V). Most of the bacteria which have been investigated in detail appear to utilize only one of these pathways [PMID 1906065]. A few exceptions include Paenibacillus macerans, in which variants (II) and (III) seem to coexist, and Corynebacterium glutamicum, in which variant (I) and (III) coexist [PMID 1906065]. Lysine is one of the 10 essential amino acids that mammals are unable to synthesize, and must therefore acquire in their diets.

Reaction steps:
1. L-aspartate + ATP => L-aspartyl-4-phosphate + ADP (EC 2.7.2.4; ASPARTATEKIN-RXN)
   enzyme: aspartate kinase, encoded by PK12134.1, PK08368.1, PK28323.1
2. L-aspartyl-4-phosphate + NADPH + H+ <=> L-aspartate 4-semialdehyde + phosphate + NADP+ (EC 1.2.1.11; ASPARTATE-SEMIALDEHYDE-DEHYDROGENASE-RXN)
   enzyme: aspartate-semialdehyde dehydrogenase, encoded by PK11682.1
3. pyruvate + L-aspartate 4-semialdehyde => (2S,4S)-4-hydroxy-2,3,4,5-tetrahydrodipicolinate + H2O + H+ (EC 4.3.3.7; DIHYDRODIPICSYN-RXN)
   enzyme: 4-hydroxy-tetrahydrodipicolinate synthase, encoded by PK25174.1
4. (2S,4S)-4-hydroxy-2,3,4,5-tetrahydrodipicolinate + NAD(P)H + H+ => (S)-2,3,4,5-tetrahydrodipicolinate + NAD(P)+ + H2O (EC 1.17.1.8; RXN-14014)
   enzyme: 4-hydroxy-tetrahydrodipicolinate reductase, encoded by PK03655.1, PK02209.1
5. (S)-2,3,4,5-tetrahydrodipicolinate + L-glutamate + H2O + H+ <=> L,L-diaminopimelate + 2-oxoglutarate (EC 2.6.1.83; RXN-7737)
   enzyme: L,L-diaminopimelate aminotransferase, encoded by PK17563.1, PK28352.1, PK22838.1
6. L,L-diaminopimelate => meso-diaminopimelate (EC 5.1.1.7; DIAMINOPIMEPIM-RXN)
   enzyme: diaminopimelate epimerase, encoded by PK12827.1
7. meso-diaminopimelate + H+ => L-lysine + CO2 (EC 4.1.1.20; DIAMINOPIMDECARB-RXN)
   no enzyme is linked to this step in the database

Genes (11): PK12134.1, PK08368.1, PK28323.1, PK11682.1, PK25174.1, PK03655.1, PK02209.1, PK17563.1, PK28352.1, PK22838.1, PK12827.1
